# Hormone signaling - Scleropages formosus (Asian bonytongue)
KEGG pathway sfm04081
Organism: Scleropages formosus (Asian bonytongue) (Eukaryotes > Animals > Fishes > other Teleostei)
The steps and any description are KEGG's general ones. This genome's genes are matched to them by orthology.
Class: Environmental Information Processing > Signaling molecules and interaction

Interactions and regulation (reference wiring, genes placed by orthology)
Key: -> activation, -| inhibition, => induced expression, =| repressed expression, --- binding, -+- dissociation, ..> indirect effect, -/- lost interaction, ... state change.
trh -> trhr2/108940573 [TRHR]
trhr2/108940573 [TRHR] -> gna15.1 group (gna15.1, gnb1a, gnb3a, gng2, gng3, gng4, gng7, gng8, gng12b, gngt1, 108921572 [GNAQ], 108938603 [GNAQ], 108919906 [GNA11], 108933763 [GNB1], 108926569 [GNB3], 108925460 [GNG3], 108938906 [GNG5], 108935178 [GNG7], 108926754 [GNG13], 108937308 [GNGT2])
gna15.1 group -> plcb2 group (plcb2, plcb1, plcb3, plcb1l, plcb4b)
nppa -> npr1b; npr3/108924996 [NPR3]
npr1b -> 3',5'-Cyclic GMP
3',5'-Cyclic GMP -> prkg1b group (prkg1b, prkg3, prkg2, prkg2l, 108932765 [PRKG1])
npr3/108924996 [NPR3] -> gnai1 group (gnai1, gnai3, gnai2a, gnai2b, gnao1a, gnb1a, gnb3a, gng2, gng3, gng4, gng7, gng8, gng12b, gngt1, 108933763 [GNB1], 108926569 [GNB3], 108925460 [GNG3], 108938906 [GNG5], 108935178 [GNG7], 108926754 [GNG13], 108937308 [GNGT2])
gnai1 group -| adcy1a group (adcy1a, adcy2b, adcy2a, adcy3a, adcy6, adcy8, adcy9b, 108937596 [ADCY1], 108930627 [ADCY2], 114911923 [ADCY2], 108930060 [ADCY5], 108936601 [ADCY5], 108939304 [ADCY6], 108932972 [ADCY7], 108918520 [ADCY8], 108930202 [ADCY9])
adcy1a group -> 3',5'-Cyclic AMP
3',5'-Cyclic AMP -> prkacba group (prkacba, prkacbb, prkacaa, 108919757 [PKA])
Urodilatin -> npr3/108924996 [NPR3]; npr1b
ghrh -> ghrhrl
ghrhrl -> gnas group (gnas, gnb1a, gnb3a, gng2, gng3, gng4, gng7, gng8, gng12b, gngt1, 108930457 [GNAS], 108933763 [GNB1], 108926569 [GNB3], 108925460 [GNG3], 108938906 [GNG5], 108935178 [GNG7], 108926754 [GNG13], 108937308 [GNGT2])
gnas group -> adcy1a group
sst1.1 group (sst1.1, sst1.2, sst5, 114909472 [SST], 114909481 [SST]) -> sstr1a/108930231 [SSTR2]/108925941 [SSTR3]
sstr1a/108930231 [SSTR2]/108925941 [SSTR3] -> gnai1 group
gnrh2/gnrh3 -> 108941853 [GNRHR]
108941853 [GNRHR] -> gna15.1 group; gnas group
crh group (crh, ucn1, ucn3l, 108937732 [CRH], 108936617 [UCN2_3]) -> crhr2
crhr2 -> gna15.1 group; gnai1 group; gnas group
nppal group (nppal, nppc, 108923047 [NPPC], 114909513 [NPPC]) -> npr2/108926017 [NPR2]; npr3/108924996 [NPR3]
npr2/108926017 [NPR2] -> 3',5'-Cyclic GMP
L-Noradrenaline/L-Adrenaline -> adra1aa group (adra1aa, adra1ba, adra1b, adra1d, 108923586 [ADRA1A], 108926014 [ADRA1D]); adra2a group (adra2a, adra2b, adra2c, 108931116 [ADRA2C]); adrb1 group (adrb1, adrb2b, adrb2a, adrb3a)
adrb1 group -> gnas group; gnai1 group
adra2a group -> gnai1 group
adra1aa group -> gna15.1 group
hcrt -> hcrtr2
hcrtr2 -> gna15.1 group; gnas group
agt -> agtr1a; agtr2/108925417 [AGTR2]
agtr2/108925417 [AGTR2] -> gnai1 group
gnai1 group -> nos1
agtr1a -> gna15.1 group
hamp -| slc40a1/108927367 [SLC40A1]/108930710 [SLC40A1]
Dopamine -> drd1b group (drd1b, drd1a, drd5a, drd6b); drd1b/drd1a
drd1b group -> gnas group
drd1b/drd1a -> gna15.1 group
pmchl -> mchr1b
mchr1b -> gna15.1 group; gnai1 group
108938348 [AVP] -> avpr1aa/108935966 [AVPR1A]; 108939418 [AVPR2]
108939418 [AVPR2] -> gna15.1 group
avpr1aa/108935966 [AVPR1A] -> gnas group
igf1 group (igf1, igf3, igf2b, 108934699 [IGF2]) -> igf1ra/108941092 [IGF1R]
igf1ra/108941092 [IGF1R] -> irs1
irs1 -> pik3cb group (pik3cb, pik3cd, pik3ca, pik3r1, 108921677 [PIK3CA_B_D], 108923074 [PIK3CA_B_D], 108930594 [PIK3R1_2_3], 108935188 [PIK3R1_2_3], 108935510 [PIK3R1_2_3], 108938124 [PIK3R1_2_3])
ins -> 108919869 [INSR]/108921393 [INSR]
108919869 [INSR]/108921393 [INSR] -> irs1
penkb group (penkb, pdyn, pnocb, 108937559 [PENK], 108918308 [PDYN], 108919596 [PNOC]) -> oprd1b group (oprd1b, oprk1, oprm1, oprl1, 108926402 [OPRL1])
oprd1b group -> gna15.1 group; gnai1 group
tshba/cga/108939147 [TSHB] -> tshr
tshr -> gnas group; gna15.1 group
gh1/108921486 [GH]/108932297 [GH] -> ghra
ghra -> jak2b/jak2
jak2b/jak2 -> 108919537 [STAT5B]/108941722 [STAT5B]
beta-Endorphin -> oprd1b group
iapp -> calcr/ramp1
calcr/ramp1 -> gnas group
epoa/epo -> epor/108939965 [EPOR]
epor/108939965 [EPOR] -> jak2b/jak2
fshb/cga -> 114910273 [FSHR]
114910273 [FSHR] -> gnas group
3',5'-Cyclic AMP -> rapgef3/rapgef4a/108920347 [RAPGEF4]
alpha-Melanotropin/beta-Melanotropin/gamma-Melanotropin -> mc2r group (mc2r, mc3r, mc4r, 108940591 [MC5R])
mc2r group -> gnas group; gnai1 group; gna15.1 group
Corticotropin -> mc2r group
ccka/108927860 [CCK] -> cckar/108920483 [CCKAR]
cckar/108920483 [CCKAR] -> gna15.1 group; gna12 group (gna12, gna13b, gnb1a, gnb3a, gng2, gng3, gng4, gng7, gng8, gng12b, gngt1, 108933763 [GNB1], 108926569 [GNB3], 108925460 [GNG3], 108938906 [GNG5], 108935178 [GNG7], 108926754 [GNG13], 108937308 [GNGT2])
gna12 group -> rhocb group (rhocb, rhoab, 108918464 [RHOA], 108930482 [RHOA], 108933842 [RHOA], 108939298 [RHOA])
108926054 [GUCY2C]/108940087 [GUCY2C] -> 3',5'-Cyclic GMP
gipr -> gnas group
prl2/prl/108925139 [PRL] -> prlra
prlra -> jak2b/jak2
jak2b/jak2 -> 108919563 [STAT3] group (108919563 [STAT3], 108941723 [STAT3], 108919537 [STAT5B], 108941722 [STAT5B])
Triiodothyronine -> thrb/108926801 [THRA]
vip -> 108931015 [VIPR1]
108931015 [VIPR1] -> gnas group; gnai1 group; gna15.1 group
calca/108940257 [CALC] -> calcr
calcr -> gnas group; gnai1 group; gna15.1 group
Triiodothyronine -> itgav group (itgav, itgb3, itgb3a, 108930433 [ITGAV])
itgav group -> plcb2 group; src/108936597 [SRC]
Thyroxine -> itgav group
Calcitonin gene-related peptide 1/Calcitonin gene-related peptide 2 -> calcr
Estradiol-17beta -> esr1/esr2a; gper1
gper1 -> gnas group
esr1/esr2a -> src/108936597 [SRC]
src/108936597 [SRC] -> pik3cb group
smad1/smad5/smad9 -> smad4b
pth4/pthlha/108942536 [PTHLH] -> pth3r/pth1r
pth3r/pth1r -> gna15.1 group; gnas group
108927582 [ADIPOQ]/108935078 [ADIPOQ] -> adipor2/adipor1
adipor2/adipor1 -> appl1
appl1 -> stk11/108919871 [STK11]
lepb/108918737 [LEP] -> lepr/108935262 [LEPR]
lepr/108935262 [LEPR] -> jak2b/jak2
thpo -> mpl
mpl -> jak2b/jak2

Genes
108921677: phosphatidylinositol 4,5-bisphosphate 3-kinase catalytic subunit alpha isoform [K00922; EC 2.7.1.153]
108923074: phosphatidylinositol 4,5-bisphosphate 3-kinase catalytic subunit alpha isoform-like isoform X1 [K00922; EC 2.7.1.153]
pik3cb (108932407): phosphatidylinositol 4,5-bisphosphate 3-kinase catalytic subunit beta isoform [K00922; EC 2.7.1.153]
pik3cd (108933929): phosphatidylinositol 4,5-bisphosphate 3-kinase catalytic subunit delta isoform isoform X1 [K00922; EC 2.7.1.153]
pik3ca (108937366): phosphatidylinositol 4,5-bisphosphate 3-kinase catalytic subunit alpha isoform [K00922; EC 2.7.1.153]
pik3r1 (108929926): phosphatidylinositol 3-kinase regulatory subunit alpha isoform X1 [K02649]
108930594: phosphatidylinositol 3-kinase regulatory subunit gamma isoform X1 [K02649]
108935188: phosphatidylinositol 3-kinase regulatory subunit gamma-like isoform X1 [K02649]
108935510: phosphatidylinositol 3-kinase regulatory subunit gamma isoform X2 [K02649]
108938124: phosphatidylinositol 3-kinase regulatory subunit alpha-like isoform X1 [K02649]
adra1aa (108921894): alpha-1A adrenergic receptor-like [K04135]
108923586: alpha-1A adrenergic receptor-like [K04135]
adra1ba (108934154): alpha-1A adrenergic receptor-like [K04136]
adra1b (108936751): alpha-1B adrenergic receptor [K04136]
adra1d (108924383): alpha-1A adrenergic receptor-like [K04137]
108926014: alpha-1D adrenergic receptor-like [K04137]
adra2a (108918846): adrenergic receptor alpha-2A [K04138]
adra2b (108940308): alpha-2B adrenergic receptor-like [K04139]
adra2c (108925693): alpha-2C adrenergic receptor-like [K04140]
108931116: alpha-2C adrenergic receptor-like [K04140]
adrb1 (114910243): beta-1 adrenergic receptor [K04141]
adrb2b (108934207): beta-2 adrenergic receptor-like [K04142]
adrb2a (108936872): beta-2 adrenergic receptor [K04142]
adrb3a (108929545): beta-1 adrenergic receptor-like isoform X2 [K04143]
drd1b (108934257): dopamine receptor D1 [K04144]
drd1a (108936789): dopamine receptor D1 [K04144]
agtr1a (108934912): type-1 angiotensin II receptor [K04166]
agtr2 (108920029): type-2 angiotensin II receptor-like isoform X2 [K04167]
108925417: type-2 angiotensin II receptor-like [K04167]
108920483: cholecystokinin A receptor [K04194]
cckar (108924164): cholecystokinin A receptor [K04194]
mc2r (108940538): melanocortin 2 receptor [K04200]
mc3r (108939132): melanocortin 3 receptor [K04201]
mc4r (108927548): melanocortin 4 receptor [K04202]
108940591: melanocortin 5 receptor [K04203]
oprd1b (108935866): delta-type opioid receptor [K04213]
oprk1 (108937064): kappa-type opioid receptor [K04214]
oprm1 (108932890): mu-type opioid receptor [K04215]
oprl1 (108925665): nociceptin receptor [K04216]
108926402: nociceptin receptor [K04216]
sstr1a (108923740): somatostatin receptor type 1-like [K04217]
108930231: somatostatin receptor type 2-like [K04218]
108925941: somatostatin receptor type 5-like [K04219]
avpr1aa (108931452): arginine vasopressin receptor 1A [K04226]
108935966: arginine vasopressin receptor 1A [K04226]
108939418: vasopressin V2 receptor-like [K04228]
hcrtr2 (108932742): hypocretin (orexin) receptor 2 [K04239]
gper1 (108923915): G-protein coupled estrogen receptor 1 [K04246]
114910273: lutropin-choriogonadotropic hormone receptor-like isoform X1 [K04247]
tshr (108922264): thyrotropin receptor [K04249]
108941853: gonadotropin-releasing hormone II receptor-like [K04280]
trhr2 (108926528): thyrotropin-releasing hormone receptor-like [K04282]
108940573: thyrotropin-releasing hormone receptor-like [K04282]
mchr1b (108937192): melanin-concentrating hormone receptor 1 [K04320]
108919757: cAMP-dependent protein kinase catalytic subunit alpha-like [K04345; EC 2.7.11.11]
prkacba (108923518): cAMP-dependent protein kinase catalytic subunit beta isoform X1 [K04345; EC 2.7.11.11]
prkacbb (108935274): cAMP-dependent protein kinase catalytic subunit beta isoform X1 [K04345; EC 2.7.11.11]
prkacaa (108935762): cAMP-dependent protein kinase catalytic subunit alpha isoform X1 [K04345; EC 2.7.11.11]
gna12 (108927048): guanine nucleotide-binding protein subunit alpha-12 [K04346]
gng12b (108923816): guanine nucleotide-binding protein G(I)/G(S)/G(O) subunit gamma-12-like [K04347]
108920347: rap guanine nucleotide exchange factor 4-like isoform X1 [K04351]
rapgef4a (108920713): rap guanine nucleotide exchange factor 4 [K04351]
jak2b (108930978): tyrosine-protein kinase JAK2-like [K04447; EC 2.7.10.2]
jak2 (108934741): tyrosine-protein kinase JAK2 isoform X1 [K04447; EC 2.7.10.2]
smad4b (108938097): mothers against decapentaplegic homolog 4 isoform X1 [K04501]
108918464: rho-related GTP-binding protein RhoA-C [K04513]
rhocb (108928229): rho-related GTP-binding protein RhoC [K04513]
108930482: rho-related GTP-binding protein RhoA-D-like [K04513]
108933842: transforming protein RhoA-like [K04513]
108939298: rho-related GTP-binding protein RhoA-C [K04513]
rhoab (108940270): transforming protein RhoA [K04513]
ins (108934283): insulin [K04526]
108919869: insulin receptor-like isoform X1 [K04527; EC 2.7.10.1]
108921393: insulin receptor-like [K04527; EC 2.7.10.1]
gnao1a (108918980): guanine nucleotide-binding protein G(o) subunit alpha [K04534]
gnb1a (108931087): guanine nucleotide-binding protein G(I)/G(S)/G(T) subunit beta-1 [K04536]
108933763: guanine nucleotide-binding protein G(I)/G(S)/G(T) subunit beta-1 [K04536]
gng3 (108920270): guanine nucleotide-binding protein G(I)/G(S)/G(O) subunit gamma-3 [K04540]
108925460: guanine nucleotide-binding protein G(I)/G(S)/G(O) subunit gamma-3 [K04540]
gng4 (108933658): guanine nucleotide-binding protein G(I)/G(S)/G(O) subunit gamma-4 [K04541]
108938906: guanine nucleotide-binding protein G(I)/G(S)/G(O) subunit gamma-5-like [K04542]
gng7 (108930567): guanine nucleotide-binding protein G(I)/G(S)/G(O) subunit gamma-7 [K04543]
108935178: guanine nucleotide-binding protein G(I)/G(S)/G(O) subunit gamma-7 [K04543]
gng8 (108924777): guanine nucleotide-binding protein G(I)/G(S)/G(O) subunit gamma-8 [K04544]
108926754: guanine nucleotide-binding protein G(I)/G(S)/G(O) subunit gamma-13-like [K04547]
gngt1 (108922023): guanine nucleotide-binding protein G(T) subunit gamma-T1 [K04548]
108937308: guanine nucleotide-binding protein G(I)/G(S)/G(O) subunit gamma-T2-like [K04549]
calcr (108922019): calcitonin receptor [K04576]
crhr2 (108931674): corticotropin releasing hormone receptor 2 [K04579]
gipr (108928666): gastric inhibitory polypeptide receptor [K04580]
ghrhrl (108927482): growth hormone releasing hormone receptor [K04584]
pth3r (108919206): parathyroid hormone receptor 1 [K04585]
pth1r (108931678): parathyroid hormone receptor 1 [K04585]
108931015: vasoactive intestinal polypeptide receptor 1-like [K04589]
gnai1 (108920961): guanine nucleotide-binding protein G(i) subunit alpha-1 [K04630]
gnai3 (108923276): guanine nucleotide-binding protein G(k) subunit alpha [K04630]
gnai2a (108923396): guanine nucleotide-binding protein G(i) subunit alpha-2-like [K04630]
gnai2b (108936982): guanine nucleotide-binding protein G(i) subunit alpha-2 [K04630]
gnas (108928411): guanine nucleotide-binding protein G(s) subunit alpha isoform X2 [K04632]
108930457: guanine nucleotide-binding protein G(s) subunit alpha-like [K04632]
108921572: guanine nucleotide-binding protein subunit alpha-11 isoform X1 [K04634]
108938603: guanine nucleotide-binding protein G(q) subunit alpha [K04634]
108919906: guanine nucleotide-binding protein subunit alpha-11 [K04635]
gna15.1 (108919913): guanine nucleotide-binding protein subunit alpha-11-like [K04637]
gna13b (108937123): guanine nucleotide-binding protein subunit alpha-13-like [K04639]
amh (108919777): muellerian-inhibiting factor isoform X1 [K04665]
108934890: bone morphogenetic protein receptor type-1A-like [K04673; EC 2.7.11.30]
bmpr1aa (108942764): bone morphogenetic protein receptor type-1A [K04673; EC 2.7.11.30]
108918472: activin receptor type-1-like isoform X1 [K04675; EC 2.7.11.30]
acvr1 (108927951): activin receptor type-1 [K04675; EC 2.7.11.30]
108928974: activin receptor type-1-like isoform X1 [K04675; EC 2.7.11.30]
acvr1l (108936721): activin receptor type-1-like [K04675; EC 2.7.11.30]
smad1 (108924540): mothers against decapentaplegic homolog 1 [K04676]
108919563: signal transducer and activator of transcription 3 [K04692]
108941723: signal transducer and activator of transcription 3 [K04692]
108935262: leptin receptor-like [K05062]
lepr (108935564): leptin receptor isoform X1 [K05062]
epor (108925969): erythropoietin receptor [K05079]
108939965: erythropoietin receptor [K05079]
ghra (108938566): growth hormone receptor isoform X1 [K05080]
prlra (108932669): prolactin receptor [K05081]
mpl (108935444): thrombopoietin receptor [K05082]
igf1ra (108926605): insulin-like growth factor 1 receptor isoform X1 [K05087; EC 2.7.10.1]
108941092: insulin-like growth factor 1 receptor [K05087; EC 2.7.10.1]
108927860: cholecystokinin-like [K05226]
ccka (108940617): cholecystokinin [K05226]
pomca (108921182): pro-opiomelanocortin-1-like [K05228]
108924014: pro-opiomelanocortin-1-like [K05228]
pmchl (108929903): pro-MCH [K05229]
sst1.1 (108922161): somatostatin-1A-like [K05237]
sst1.2 (108922162): somatostatin-2-like [K05237]
sst5 (108923119): somatostatin-like [K05237]
114909472: somatostatin-2-like [K05237]
114909481: somatostatin-2-like [K05237]
108938348: vasotocin-neurophysin VT 2-like [K05242]
108938486: isotocin-neurophysin IT 2-like [K05243]
hcrt (114909211): orexin [K05246]
fshb (108940908): follitropin subunit beta [K05250]
tshba (108918388): thyrotropin subunit beta [K05251]
108939147: thyrotropin subunit beta-like [K05251]
gnrh2 (108928572): progonadoliberin-2 [K05252]
gnrh3 (108932813): progonadoliberin-3-like [K05252]
trh (108940262): thyrotropin releasing hormone [K05253]
ghrl (108936913): ghrelin-like [K05254]
crh (108929616): corticoliberin [K05256]
108937732: corticoliberin [K05256]
ucn3l (108931492): urocortin-3 [K05257]
108936617: urocortin-3-like [K05257]
gcgb (108927958): glucagon [K05259]
108928957: glucagon-like [K05259]
ghrh (108923346): somatoliberin [K05260]
vip (108927054): VIP peptides [K05264]
mlnr (108941201): motilin receptor [K05266]
108918737: leptin-B-like [K05424]
lepb (108936377): uncharacterized protein LOC108936377 [K05424]
epoa (108929711): erythropoietin-like isoform X1 [K05437]
epo (108934275): erythropoietin isoform X1 [K05437]
108921486: somatolactin-like [K05438]
108932297: somatolactin-like [K05438]
gh1 (108941578): somatotropin-1-like [K05438]
108925139: prolactin-like [K05439]
prl2 (108931404): prolactin-like [K05439]
prl (108941677): prolactin-like [K05439]
igf1 (108931632): insulin-like growth factor I isoform X1 [K05459]
igf3 (114909159): insulin-like growth factor I [K05459]
108926801: thyroid hormone receptor alpha-like isoform X1 [K05547]
108936597: proto-oncogene tyrosine-protein kinase Src-like [K05704; EC 2.7.10.2]
src (108939128): proto-oncogene tyrosine-protein kinase Src [K05704; EC 2.7.10.2]
drd5a (108924183): dopamine receptor D5 [K05840]
drd6b (108939525): dopamine receptor D5 [K05840]
plcb2 (108919358): 1-phosphatidylinositol 4,5-bisphosphate phosphodiesterase beta-2 isoform X2 [K05858; EC 3.1.4.11]
plcb1 (108922946): 1-phosphatidylinositol 4,5-bisphosphate phosphodiesterase beta-1-like isoform X1 [K05858; EC 3.1.4.11]
plcb3 (108925497): 1-phosphatidylinositol 4,5-bisphosphate phosphodiesterase beta-3 isoform X1 [K05858; EC 3.1.4.11]
plcb1l (108929291): 1-phosphatidylinositol 4,5-bisphosphate phosphodiesterase beta-1-like isoform X1 [K05858; EC 3.1.4.11]
plcb4b (108929356): 1-phosphatidylinositol 4,5-bisphosphate phosphodiesterase beta-4 isoform X1 [K05858; EC 3.1.4.11]
itgav (108920329): integrin alpha-V [K06487]
108930433: integrin alpha-V-like [K06487]
itgb3 (108919139): integrin beta-3 isoform X1 [K06493]
itgb3a (108941817): integrin beta-3 [K06493]
thpo (108932167): thrombopoietin [K06854]
108927582: adiponectin-like [K07296]
108935078: adiponectin-like [K07296]
adipor2 (108920950): adiponectin receptor [K07297]
adipor1 (108928272): adiponectin receptor [K07297]
108919871: serine\/threonine-protein kinase STK11-like [K07298; EC 2.7.11.1]
stk11 (108921657): serine\/threonine-protein kinase STK11 [K07298; EC 2.7.11.1]
108932765: cGMP-dependent protein kinase 1-like isoform X1 [K07376; EC 2.7.11.12]
prkg1b (108939676): cGMP-dependent protein kinase 1 isoform X1 [K07376; EC 2.7.11.12]
gnb3a (108922103): guanine nucleotide-binding protein G(I)/G(S)/G(T) subunit beta-3 [K07825]
108926569: guanine nucleotide-binding protein G(I)/G(S)/G(T) subunit beta-3 [K07825]
gng2 (108919614): guanine nucleotide-binding protein G(I)/G(S)/G(O) subunit gamma-2 [K07826]
rapgef3 (108939388): rap guanine nucleotide exchange factor 3-like isoform X1 [K08014]
iapp (114909878): islet amyloid polypeptide [K08039]
108937596: adenylate cyclase type 1-like [K08041; EC 4.6.1.1]
adcy1a (108939197): adenylate cyclase type 1-like [K08041; EC 4.6.1.1]
adcy2b (108919207): adenylate cyclase type 2 isoform X1 [K08042; EC 4.6.1.1]
108930627: adenylate cyclase type 2-like [K08042; EC 4.6.1.1]
adcy2a (108940527): adenylate cyclase type 2-like [K08042; EC 4.6.1.1]
114911923: adenylate cyclase type 2-like [K08042; EC 4.6.1.1]
adcy3a (108929094): adenylate cyclase type 3 isoform X1 [K08043; EC 4.6.1.1]
108930060: adenylate cyclase type 5-like isoform X1 [K08045; EC 4.6.1.1]
108936601: adenylate cyclase type 5-like [K08045; EC 4.6.1.1]
adcy6 (108918490): adenylate cyclase type 6 isoform X1 [K08046; EC 4.6.1.1]
108939304: adenylate cyclase type 6-like [K08046; EC 4.6.1.1]
108932972: adenylate cyclase type 2-like isoform X2 [K08047; EC 4.6.1.1]
108918520: adenylate cyclase type 8-like [K08048; EC 4.6.1.1]
adcy8 (108937764): adenylate cyclase type 8 isoform X1 [K08048; EC 4.6.1.1]
adcy9b (108928849): adenylate cyclase type 9 [K08049; EC 4.6.1.1]
108930202: adenylate cyclase type 9-like [K08049; EC 4.6.1.1]
slc16a10 (108929281): monocarboxylate transporter 10 [K08187]
slc16a2 (108925285): monocarboxylate transporter 8-like [K08231]
108934083: monocarboxylate transporter 8-like isoform X1 [K08231]
thrb (108933378): thyroid hormone receptor beta [K08362]
ramp1 (108929013): receptor activity modifying protein 1 [K08447]
lhb (108932754): gonadotropin subunit beta-like [K08521]
cga (108922770): glycoprotein hormones alpha chain [K08522]
esr1 (108921694): estrogen receptor alpha [K08550]
esr2a (108919541): estrogen receptor beta [K08551]
appl1 (108936613): DCC-interacting protein 13-alpha isoform X1 [K08733]
slco1c1 (108918786): solute carrier organic anion transporter family member 1C1-like isoform X1 [K08747]
slco1d1 (108931336): solute carrier organic anion transporter family member 1C1-like [K08747]
108931350: solute carrier organic anion transporter family member 1C1-like [K08747]
slco1e1 (108931458): solute carrier organic anion transporter family member 1C1-like [K08747]
agt (108932829): angiotensinogen [K09821]
108919537: signal transducer and activator of transcription 5B [K11224]
108941722: signal transducer and activator of transcription 5B [K11224]
108926054: heat-stable enterotoxin receptor-like isoform X1 [K12320; EC 4.6.1.2]
108940087: heat-stable enterotoxin receptor-like isoform X1 [K12320; EC 4.6.1.2]
npr1b (108941902): atrial natriuretic peptide receptor 1 isoform X1 [K12323; EC 4.6.1.2]
108926017: atrial natriuretic peptide receptor 1-like [K12324; EC 4.6.1.2]
npr2 (108929872): atrial natriuretic peptide receptor 2 isoform X1 [K12324; EC 4.6.1.2]
108924996: atrial natriuretic peptide clearance receptor [K12325]
npr3 (108938146): atrial natriuretic peptide clearance receptor [K12325]
calca (108934511): calcitonin-1-like isoform X1 [K12332]
108940257: calcitonin gene-related peptide-like isoform X2 [K12332]
nppa (108924875): natriuretic peptides A [K12334]
108923047: C-type natriuretic peptide 2-like [K12336]
nppal (108924904): C-type natriuretic peptide 3-like [K12336]
nppc (108937306): C-type natriuretic peptide 4 [K12336]
114909513: C-type natriuretic peptide 4-like [K12336]
nos1 (108927312): nitric oxide synthase, brain [K13240; EC 1.14.13.39]
bmpr1bb (108934995): bone morphogenetic protein receptor type-1B-like isoform X1 [K13578; EC 2.7.11.30]
bmpr1ba (108938076): bone morphogenetic protein receptor type-1B isoform X1 [K13578; EC 2.7.11.30]
108934699: insulin-like growth factor II [K13769]
igf2b (108942432): insulin-like growth factor II [K13769]
slc40a1 (108924210): solute carrier family 40 member 1 [K14685]
108927367: solute carrier family 40 member 1-like [K14685]
108930710: solute carrier family 40 member 1-like [K14685]
108932216: hephaestin [K14735; EC 1.16.3.1]
108918308: proenkephalin-B-like [K15840]
pdyn (108932547): proenkephalin-B [K15840]
irs1 (108922166): insulin receptor substrate 1 isoform X1 [K16172]
smad5 (108923083): mothers against decapentaplegic homolog 5 [K16790]
smad9 (108936002): mothers against decapentaplegic homolog 9 [K16791]
dio2 (108919387): type II thyroxine 5'-deiodinase [K17904; EC 1.21.99.4]
penkb (108929608): proenkephalin-A [K18832]
108937559: proenkephalin-A-like [K18832]
prkg3 (108924066): cGMP-dependent protein kinase 1-like [K19477; EC 2.7.11.12]
prkg2 (108938469): cGMP-dependent protein kinase 2 [K19477; EC 2.7.11.12]
prkg2l (108942712): cGMP-dependent protein kinase 2-like [K19477; EC 2.7.11.12]
108942536: parathyroid hormone-related protein [K22608]
pth4 (114909875): parathyroid hormone 4-like [K22608]
pthlha (114910559): parathyroid hormone-related protein-like [K22608]
hamp (114912545): hepcidin [K23106]
ucn1 (108925169): urocortin [K23142]
108919596: prepronociceptin-like isoform X1 [K25696]
pnocb (108924067): prepronociceptin-like [K25696]
